Beta-alanine metabolism in Erysipelothrix rhusiopathiae ATCC 19414
Subsystem of AGORA2 Erysipelothrix rhusiopathiae ATCC 19414, a genome-scale metabolic model of Erysipelothrix rhusiopathiae ATCC 19414, version 2.01. It holds 3 reactions and 1 gene.

1. Aminobutyraldehyde Dehydrogenase, EC 1.2.1.-, 1.2.1.19, 1.2.1.3
   4-Aminobutanal + H2O + NAD+ => 4-Aminobutanoate + 2 H+ + NADH  (cytosol)
   Genes: HMPREF0357_RS03565

2. 4-Aminobutyraldehyde:nad[c]+ oxidoreductase, EC 1.2.1.3
   4-Aminobutanal + H2O + NADP+ <=> 4-Aminobutanoate + 2 H+ + NADPH  (cytosol)
   Genes: HMPREF0357_RS03565

3. Beta-Aminopropion Aldehyde:NAD+ Oxidoreductase
   beta-Aminopropion aldehyde + H2O + NAD+ => beta-alanine + 2 H+ + NADH  (cytosol)
   Genes: HMPREF0357_RS03565